A KEGG organism pathway
Organism: Chania multitudinisentens (Prokaryotes > Bacteria > Enterobacteria > Chania)
Genes are placed on KEGG's reference pathway by orthology. The organism may not use every step.

[Reaction sequence 1]
1. L-Glutamate => N-Acetyl-L-glutamate. Acetyl-CoA + L-Glutamate <=> CoA + N-Acetyl-L-glutamate (R00259, EC 2.3.1.1). Catalysed by amino-acid N-acetyltransferase: Z042_06130.
2. N-Acetyl-L-glutamate => N-Acetyl-L-glutamate 5-phosphate. ATP + N-Acetyl-L-glutamate <=> ADP + N-Acetyl-L-glutamate 5-phosphate (R02649, EC 2.7.2.8). Catalysed by acetylglutamate kinase: Z042_11170.
3. N-Acetyl-L-glutamate 5-phosphate => N-Acetyl-L-glutamate 5-semialdehyde. N-Acetyl-L-glutamate 5-semialdehyde + Orthophosphate + NADP+ <=> N-Acetyl-L-glutamate 5-phosphate + NADPH + H+ (R03443, EC 1.2.1.38). Catalysed by N-acetyl-gamma-glutamyl-phosphate reductase: Z042_11175.
4. N-Acetyl-L-glutamate 5-semialdehyde => N-Acetylornithine. N-Acetylornithine + 2-Oxoglutarate <=> N-Acetyl-L-glutamate 5-semialdehyde + L-Glutamate (R02283, EC 2.6.1.11). Catalysed by acetylornithine/N-succinyldiaminopimelate aminotransferase: argD (Z042_10110).
5. N-Acetylornithine => L-Ornithine. N-Acetylornithine + H2O <=> Acetate + L-Ornithine (R00669, EC 3.5.1.16). Catalysed by acetylornithine deacetylase: Z042_08760, Z042_11180.

[Reaction sequence 2]
1. Carbamoyl phosphate + L-Ornithine => L-Citrulline. Carbamoyl phosphate + L-Ornithine <=> Orthophosphate + L-Citrulline (R01398, EC 2.1.3.3). Catalysed by ornithine carbamoyltransferase: Z042_16220.
2. L-Citrulline + L-Aspartate => N-(L-Arginino)succinate. ATP + L-Citrulline + L-Aspartate <=> AMP + Diphosphate + N-(L-Arginino)succinate (R01954, EC 6.3.4.5). Catalysed by argininosuccinate synthase: Z042_11165.
3. N-(L-Arginino)succinate => L-Arginine + Fumarate. N-(L-Arginino)succinate <=> Fumarate + L-Arginine (R01086, EC 4.3.2.1). Catalysed by argininosuccinate lyase: Z042_11160.

[Reaction sequence 3 (genes listed for only part of it)]
1. Ammonia => L-Glutamine. ATP + L-Glutamate + Ammonia <=> ADP + Orthophosphate + L-Glutamine (R00253, EC 6.3.1.2). Catalysed by glutamine synthetase: glnA (Z042_11665).
2. L-Glutamine => Carbamoyl phosphate. 2 ATP + L-Glutamine + HCO3- + H2O <=> 2 ADP + Orthophosphate + L-Glutamate + Carbamoyl phosphate (R00575, EC 6.3.5.5). Catalysed by carbamoyl-phosphate synthase large subunit: carB (Z042_17150); carbamoyl-phosphate synthase small subunit: Z042_17145.
3. Carbamoyl phosphate => L-Citrulline. Reaction R01398 (Z042_16220), as in step 1 of reaction sequence 2.
4. L-Citrulline => N-(L-Arginino)succinate. Reaction R01954 (Z042_11165), as in step 2 of reaction sequence 2.
5. N-(L-Arginino)succinate => L-Arginine. Reaction R01086 (Z042_11160), as in step 3 of reaction sequence 2.
6. L-Arginine => CO2 + Ammonia. Reaction R13308. No gene is listed for this step.

[Further reactions]
- N-Acetyl-L-citrulline => L-Citrulline. N-Acetyl-L-citrulline + H2O <=> Acetate + L-Citrulline (R09107, EC 3.5.1.16). Catalysed by acetylornithine deacetylase: Z042_08760, Z042_11180.
- Ammonia <=> Carbamoyl phosphate. ATP + Ammonia + HCO3- <=> ADP + Carbamoyl phosphate + H2O (R00150, EC 2.7.2.2). Catalysed by carbamate kinase: Z042_06475, Z042_06910, Z042_13055, Z042_16000.
- L-Glutamate <=> Ammonia. L-Glutamate + NADP+ + H2O <=> 2-Oxoglutarate + Ammonia + NADPH + H+ (R00248, EC 1.4.1.4). Catalysed by glutamate dehydrogenase (NADP+): Z042_10690.
- L-Arginine <=> L-Citrulline. L-Arginine + H2O <=> L-Citrulline + Ammonia (R00552, EC 3.5.3.6). Catalysed by arginine deiminase: Z042_24745.
- L-Glutamine => Ammonia. L-Glutamine + H2O <=> L-Glutamate + Ammonia (R00256, EC 3.5.1.2, 6.3.5.5). Catalysed by glutaminase: Z042_07350; carbamoyl-phosphate synthase large subunit: carB; carbamoyl-phosphate synthase small subunit: Z042_17145.
- 2-Oxoglutarate => L-Glutamate. L-Alanine + 2-Oxoglutarate <=> Pyruvate + L-Glutamate (R00258, EC 2.6.1.2). Catalysed by alanine-synthesizing transaminase: Z042_03325.
- 2-Oxoglutarate => L-Glutamate. L-Aspartate + 2-Oxoglutarate <=> Oxaloacetate + L-Glutamate (R00355, EC 2.6.1.1). Catalysed by aspartate aminotransferase: Z042_21970.

Name of this pathway: Arginine biosynthesis - Chania multitudinisentens
KEGG pathway sfo00220
Class: Metabolism > Amino acid metabolism

[Modules complete in this genome]
- Ornithine biosynthesis, glutamate => ornithine (M00028)
- Arginine biosynthesis, ornithine => arginine (M00844)
